MTFR1: predicted functional interactions
Reactome functional interaction network. Organism: Homo sapiens.

MTFR1 has a predicted functional interaction (classifier score) with SLC25A46 (0.89).